UMP biosynthesis via salvage pathway in Pontimonas salivibrio

Class: Pyrimidine metabolism. Proteins placed by automatic annotation (unreviewed entries).

Sub-pathway: UMP from uracil
Step 1 of 1: uracil phosphoribosyltransferase (EC 2.4.2.9). Genes: upp (C3B54_11285, A0A2L2BNP0)
  UMP + diphosphate = 5-phospho-alpha-D-ribose 1-diphosphate + uracil [RHEA:13017]
